Pantothenate and CoA biosynthesis in Photobacterium phosphoreum
Subsystem of Photobacterium_phosphoreum_S49_bc44__testmultiplegenomes.RAST.fbamodel (TheMEMOLab/SalmonMicrobialGenomeAtlas_SMGA), a genome-scale metabolic model of Photobacterium phosphoreum. It holds 13 reactions and 12 genes.
The model file names no subsystems; reactions are grouped by the subsystem or pathway that their identifiers have in BiGG, VMH, KEGG or MetaCyc, so a group may be only a fragment of its pathway.

reaction | equation | compartment | EC | gene rule | PMID
CoA:apo-[acyl-carrier-protein] pantetheinephosphotransferase | CoA + apo-ACP <-> Adenosine 3-5-bisphosphate + ACP | cytosol_0 | 2.7.8.-, 2.7.8.7 | Photobacterium_phosphoreum_S49_bc44__testmultiplegenomes.RAST.CDS.2468 | -
ATP:pantothenate 4'-phosphotransferase | ATP + PAN -> ADP + H+ + 4-phosphopantothenate | cytosol_0 | 2.7.1.33 | Photobacterium_phosphoreum_S49_bc44__testmultiplegenomes.RAST.CDS.1731 | -
4 Phosphopantothenate L cysteine ligase | CTP + L-Cysteine + 4-phosphopantothenate -> PPi + CMP + 2 H+ + (R)-4'-Phosphopantothenoyl-L-cysteine | cytosol_0 | 6.3.2.5 | Photobacterium_phosphoreum_S49_bc44__testmultiplegenomes.RAST.CDS.2080 or Photobacterium_phosphoreum_S49_bc44__testmultiplegenomes.RAST.CDS.2081 | -
N-[(R)-4'-Phosphopantothenoyl]-L-cysteine carboxy-lyase | H+ + (R)-4'-Phosphopantothenoyl-L-cysteine -> CO2 + Phosphopantetheine | cytosol_0 | 4.1.1.36 | Photobacterium_phosphoreum_S49_bc44__testmultiplegenomes.RAST.CDS.2081 or Photobacterium_phosphoreum_S49_bc44__testmultiplegenomes.RAST.CDS.2080 | -
ATP:pantetheine-4'-phosphate adenylyltransferase | ATP + Phosphopantetheine -> PPi + Dephospho-CoA | cytosol_0 | 2.7.7.3 | Photobacterium_phosphoreum_S49_bc44__testmultiplegenomes.RAST.CDS.2089 | -
ATP:dephospho-CoA 3'-phosphotransferase | ATP + Dephospho-CoA -> ADP + CoA + H+ | cytosol_0 | 2.7.1.24 | Photobacterium_phosphoreum_S49_bc44__testmultiplegenomes.RAST.CDS.2345 | -
4 Phosphopantothenate L cysteine ligase | ATP + L-Cysteine + 4-phosphopantothenate -> PPi + AMP + 2 H+ + (R)-4'-Phosphopantothenoyl-L-cysteine | cytosol_0 | 6.3.2.5, 6.3.2.51 | Photobacterium_phosphoreum_S49_bc44__testmultiplegenomes.RAST.CDS.2080 or Photobacterium_phosphoreum_S49_bc44__testmultiplegenomes.RAST.CDS.2081 | -
ATP:pantothenate 4'-phosphotransferase | ATP + N-Pantothenoylcysteine -> ADP + H+ + (R)-4'-Phosphopantothenoyl-L-cysteine | cytosol_0 | 2.7.1.33 | Photobacterium_phosphoreum_S49_bc44__testmultiplegenomes.RAST.CDS.1731 | -
Pantoate NADP plus 2 oxidoreductase | NADP + Pantoate <-> NADPH + H+ + 2-Dehydropantoate | cytosol_0 | 1.1.1.169 | Photobacterium_phosphoreum_S49_bc44__testmultiplegenomes.RAST.CDS.1175 | -
5 10 Methylenetetrahydrofolate 3 methyl 2 oxobutanoate hydroxymethyltransferase | H2O + 3-Methyl-2-oxobutanoate + 5-10-Methylenetetrahydrofolate <-> Tetrahydrofolate + 2-Dehydropantoate | cytosol_0 | 2.1.2.11 | Photobacterium_phosphoreum_S49_bc44__testmultiplegenomes.RAST.CDS.2382 | -
ATP:pantothenate 4'-phosphotransferase | ATP + Pantetheine -> ADP + H+ + Phosphopantetheine | cytosol_0 | 2.7.1.33, 2.7.1.34 | Photobacterium_phosphoreum_S49_bc44__testmultiplegenomes.RAST.CDS.1731 | -
2,3-Dihydroxy-3-methylbutanoate:NADP+ oxidoreductase (isomerizing) | NADPH + H+ + ALCTT <-> NADP + 2,3-Dihydroxy-isovalerate | cytosol_0 | 1.1.1.86 | Photobacterium_phosphoreum_S49_bc44__testmultiplegenomes.RAST.CDS.1940 or Photobacterium_phosphoreum_S49_bc44__testmultiplegenomes.RAST.CDS.1939 | -
2,3-Dihydroxy-3-methylbutanoate hydro-lyase | 2,3-Dihydroxy-isovalerate -> H2O + 3-Methyl-2-oxobutanoate | cytosol_0 | 4.2.1.9 | Photobacterium_phosphoreum_S49_bc44__testmultiplegenomes.RAST.CDS.1874 or Photobacterium_phosphoreum_S49_bc44__testmultiplegenomes.RAST.CDS.1875 | -

Genes: Photobacterium_phosphoreum_S49_bc44__testmultiplegenomes.RAST.CDS.2080, Photobacterium_phosphoreum_S49_bc44__testmultiplegenomes.RAST.CDS.2081, Photobacterium_phosphoreum_S49_bc44__testmultiplegenomes.RAST.CDS.1874, Photobacterium_phosphoreum_S49_bc44__testmultiplegenomes.RAST.CDS.1875, Photobacterium_phosphoreum_S49_bc44__testmultiplegenomes.RAST.CDS.2345, Photobacterium_phosphoreum_S49_bc44__testmultiplegenomes.RAST.CDS.2089, Photobacterium_phosphoreum_S49_bc44__testmultiplegenomes.RAST.CDS.2468, Photobacterium_phosphoreum_S49_bc44__testmultiplegenomes.RAST.CDS.1731, Photobacterium_phosphoreum_S49_bc44__testmultiplegenomes.RAST.CDS.1175, Photobacterium_phosphoreum_S49_bc44__testmultiplegenomes.RAST.CDS.2382, Photobacterium_phosphoreum_S49_bc44__testmultiplegenomes.RAST.CDS.1940, Photobacterium_phosphoreum_S49_bc44__testmultiplegenomes.RAST.CDS.1939